One subsystem of 1307443.5 (emmamglass/PATHGENN), a genome-scale metabolic model of Fusobacterium hwasookii ChDC F206: 3 reactions and 3 genes.
The model file names no subsystems; reactions are grouped by the subsystem or pathway that their identifiers have in BiGG, VMH, KEGG or MetaCyc, so a group may be only a fragment of its pathway.
Identifiers like psyt:DSAG12_01122 are KEGG genes, often of other species, which seem to stand in for this genome's matching genes.

- Acrylyl-CoA + FADH2 -> FAD + Propionyl-CoA in the cytosol. Propanoyl-Coa:(Acceptor) 2,3-Oxidoreductase (EC 1.3.99.3), encoded by psyt:DSAG12_01122.
- 3-Aminopropanal + H2O + NAD <-> beta-Alanine + NADH + 2 H+ in the cytosol. 3-aminopropanal:NAD+ oxidoreductase (EC 1.2.1.-, 1.2.1.19, 1.2.1.3), encoded by fhw:RN87_05310.
- H+ + Malonyl-CoA -> CO2 + Acetyl-CoA in the cytosol. Malonyl-CoA Decarboxylase (EC 4.1.1.9), encoded by sme:SMa0151.

Genes: psyt:DSAG12_01122, fhw:RN87_05310, sme:SMa0151

Subsystem: beta-Alanine metabolism